Pathway: Pyrimidine metabolism - Micromonospora ureilytica DB10_83
KEGG pathway mue00240
Organism: Micromonospora ureilytica DB10_83 (Prokaryotes > Bacteria > Actinomycetota > Micromonosporales)
The steps and any description are KEGG's general ones. This genome's genes are matched to them by orthology.
Only part of this genome's gene assignments is listed here.
Class: Metabolism > Nucleotide metabolism

Reactions:
Carbamoyl phosphate => N-Carbamoyl-L-aspartate. Carbamoyl phosphate + L-Aspartate <=> Orthophosphate + N-Carbamoyl-L-aspartate (R01397, EC 2.1.3.2). Catalysed by aspartate carbamoyltransferase catalytic subunit: ACSTAZ_11400.
Orotate + 5-Phospho-alpha-D-ribose 1-diphosphate <=> Orotidine 5'-phosphate. Orotidine 5'-phosphate + Diphosphate <=> Orotate + 5-Phospho-alpha-D-ribose 1-diphosphate (R01870, EC 2.4.2.10). Catalysed by orotate phosphoribosyltransferase: pyrE (ACSTAZ_00720), pyrE (ACSTAZ_26855).
dTMP => dTDP. ATP + dTMP <=> ADP + dTDP (R02094, EC 2.7.4.9). Catalysed by dTMP kinase: tmk (ACSTAZ_02110).
dUMP => dUDP. ATP + dUMP <=> ADP + dUDP (R02098, EC 2.7.4.9). Catalysed by dTMP kinase: tmk.
